Organism: Solanum lycopersicum
Source: MapMan bin assignment (MapMan store resource 539)

Genes assigned to this bin (1):
- LOC101254971 (probable pyridoxal 5'-phosphate synthase subunit PDX2)

MapMan bin: Coenzyme metabolism > pyridoxalphosphate biosynthesis > pyridoxal 5'-phosphate synthase complex > glutaminase component
Identifier: 7.7.1.2
Parent bin: Coenzyme metabolism > pyridoxalphosphate biosynthesis > pyridoxal 5'-phosphate synthase complex
